# Protein biosynthesis > ribosome biogenesis > large ribosomal subunit (LSU) > LSU proteome > component RPL39

Organism: Vanilla planifolia
Source: MapMan bin assignment (PLAZA 5.0)

Genes assigned to this bin (2):
- HPP92_002965
- HPP92_010436

Identifier: 17.1.2.1.42
Parent bin: Protein biosynthesis > ribosome biogenesis > large ribosomal subunit (LSU) > LSU proteome
